Glycolysis in Acinetobacter vivianii

Class: Carbohydrate degradation. Proteins placed by automatic annotation (unreviewed entries).

Sub-pathway: D-glyceraldehyde 3-phosphate and glycerone phosphate from D-glucose
Step 2 of 4: glucose-6-phosphate isomerase (EC 5.3.1.9). Genes: pgi (F892_00612, N9QC30)
  alpha-D-glucose 6-phosphate = beta-D-fructose 6-phosphate [RHEA:11816]
Step 4 of 4: fructose-bisphosphate aldolase (EC 4.1.2.13). Genes: F892_02011 (N8W9Z0)
  beta-D-fructose 1,6-bisphosphate = D-glyceraldehyde 3-phosphate + dihydroxyacetone phosphate [RHEA:14729]

Sub-pathway: D-glyceraldehyde 3-phosphate from glycerone phosphate
Step 1 of 1: triose-phosphate isomerase (EC 5.3.1.1). Genes: tpiA (F892_00370, N8UT43)
  D-glyceraldehyde 3-phosphate = dihydroxyacetone phosphate [RHEA:18585]

Sub-pathway: pyruvate from D-glyceraldehyde 3-phosphate
Step 2 of 5: phosphoglycerate kinase (EC 2.7.2.3). Genes: pgk (F892_01355, N9Q6T1)
  (2R)-3-phosphoglycerate + ATP = (2R)-3-phospho-glyceroyl phosphate + ADP [RHEA:14801]
Step 3 of 5: phosphoglycerate mutase (2,3-diphosphoglycerate-dependent) (EC 5.4.2.11); phosphoglycerate mutase (2,3-diphosphoglycerate-independent) (EC 5.4.2.12). Genes: gpmI (F892_00461, N9Q1Q2)
  (2R)-2-phosphoglycerate = (2R)-3-phosphoglycerate [RHEA:15901]
Step 4 of 5: phosphopyruvate hydratase (EC 4.2.1.11). Genes: eno (F892_01902, N9Q8C1)
  (2R)-2-phosphoglycerate = phosphoenolpyruvate + H2O [RHEA:10164]
